Pyridoxal 5'-phosphate biosynthesis in Paenibacillus pini JCM 16418

Class: Cofactor biosynthesis. Proteins placed by automatic annotation (unreviewed entries).

Member: pyridoxal 5'-phosphate synthase (glutamine hydrolyzing) (EC 4.3.3.6). Genes: pdxS (JCM16418_4632, W7Z7P7)
  aldehydo-D-ribose 5-phosphate + D-glyceraldehyde 3-phosphate + L-glutamine = pyridoxal 5'-phosphate + L-glutamate + phosphate + 3 H2O + H(+) [RHEA:31507]
